Organism: Chenopodium quinoa
Source: MapMan bin assignment (MapMan store resource 546)

Genes assigned to this bin (3):
- aur62003140-ra
- aur62014871-ra
- aur62031078-ra

MapMan bin: Phytohormone action > signalling peptides > NCRP (non-cysteine-rich-peptide) category > IDL-peptide activity > IDA/IDL-peptide receptor kinase (HAESA)
Identifier: 11.10.1.5.2
Parent bin: Phytohormone action > signalling peptides > NCRP (non-cysteine-rich-peptide) category > IDL-peptide activity
